VIPAS39: predicted functional interactions
Reactome functional interaction network. Organism: Homo sapiens.

VIPAS39 has a predicted functional interaction (classifier score) with RAB7A (0.89), STX7 (0.89), VPS33A (0.99), VPS33B (0.99).